Polyprenyl Metabolism in Litoreibacter arenae DSM 19593
Subsystem of EMBL GEMs Litoreibacter arenae DSM 19593, a genome-scale metabolic model of Litoreibacter arenae DSM 19593. It holds 5 reactions and 2 genes.
The model file names no subsystems; reactions are grouped by the subsystem or pathway that their identifiers have in BiGG, VMH, KEGG or MetaCyc, so a group may be only a fragment of its pathway.

- Farnesyl diphosphate + 7 Isopentenyl diphosphate → 7 Diphosphate + (E,E,E,E,E,E,E,Z,Z) Decaprenyl diphosphate in the cytosol. DCPDPS, no gene assigned.
- Isopentenyl diphosphate + (E,E,E,E,E,E,E,Z,Z) Decaprenyl diphosphate → Diphosphate + Undecaprenyl diphosphate in the cytosol. UDPDPS2, encoded by WP_021100410.1.
- Farnesyl diphosphate + 7 Isopentenyl diphosphate → 7 Diphosphate + All trans Decaprenyl diphosphate in the cytosol. Decaprenyl synthase (EC 2.5.1.91), encoded by WP_021100410.1.
- Isopentenyl diphosphate + All trans Decaprenyl diphosphate → Diphosphate + Undecaprenyl diphosphate in the cytosol. Undecaprenyl-diphosphate synthase, encoded by WP_021100410.1.
- 2-C-methyl-D-erythritol 2,4-cyclodiphosphate + H+ → 1-hydroxy-2-methyl-2-(E)-butenyl 4-diphosphate + H2O in the cytosol. 2C-methyl-D-erythritol 2,4 cyclodiphosphate dehydratase, encoded by WP_021100586.1.